Pseudomonas fluorescens JNU01

Carbohydrate-active enzymes of this genome, by CAZy family (locus or protein name [GenBank protein]).
Taxonomy ID: 294
Lineage: cellular organisms; Bacteria; Pseudomonadati; Pseudomonadota; Gammaproteobacteria; Pseudomonadales; Pseudomonadaceae; Pseudomonas; group; Pseudomonas fluorescens
Glycoside Hydrolases (GH) in 35 proteins; GlycosylTransferases (GT) in 42 proteins; Polysaccharide Lyases (PL) in 2 proteins; Carbohydrate Esterases (CE) in 5 proteins; Carbohydrate-Binding Modules (CBM) in 7 proteins

GH3
  J9321_05510 (NagZ) [QTV20224.1]
  J9321_06405 (BglX) [QTV18560.1]
GH13
  J9321_18850 (TreC) [QTV15214.1]
  J9321_27615 [QTV16858.1]
  J9321_00045 (TreS) [QTV17351.1]
  J9321_27895 (TreS) [QTV16906.1]
  J9321_00050 [QTV17352.1]
GH15
  J9321_03530 [QTV18018.1]
GH17
  J9321_04380 [QTV18170.1]
GH17+GT2
  J9321_07100 [QTV18694.1]
GH19
  J9321_07455 [QTV18763.1]
  J9321_28085 (fragment) [QTV16940.1]
GH23
  J9321_04970 [QTV18285.1]
  J9321_21090 [QTV15635.1]
  J9321_05575 [QTV18402.1]
  J9321_18870 (MltF) [QTV15218.1]
GH23+CBM50+CBM50
  J9321_00655 [QTV17468.1]
GH33
  J9321_18560 [QTV15159.1]
GH39
  J9321_03610 [QTV18032.1]
GH50
  J9321_06745 [QTV18625.1]
GH73
  J9321_21815 (FlgJ) [QTV15774.1]
GH77
  J9321_27620 (MalQ) [QTV16859.1]
GH102
  J9321_15475 [QTV14583.1]
GH103
  J9321_16995 (MltB) [QTV14868.1]
  J9321_17030 [QTV14874.1]
GH166+CE21
  J9321_11970 [QTV19605.1]
GH186
  J9321_11585 [QTV19537.1]
  J9321_07340 [QTV18742.1]
GHnc
  J9321_26455 [QTV16636.1]
  J9321_20590 (MltG) [QTV15538.1]
  J9321_17000 [QTV14869.1]
GT2
  J9321_08425 (Alg8) [QTV18950.1]
  J9321_11285 [QTV19478.1]
  J9321_01235 [QTV17581.1]
  J9321_03590 [QTV18029.1]
  J9321_12575 (PgaC) [QTV19718.1]
  J9321_11580 (MdoH) [QTV19536.1]
  J9321_27585 [QTV16852.1]
  J9321_28635 (ArnC) [QTV17035.1]
GT4
  J9321_11040 [QTV19429.1]
  J9321_03615 [QTV18033.1]
  J9321_03605 [QTV18031.1]
  J9321_11945 (PelF) [QTV19601.1]
  J9321_11125 [QTV19446.1]
  J9321_05085 [QTV18306.1]
  J9321_03620 [QTV18034.1]
  J9321_19350 [QTV15309.1]
  J9321_01220 [QTV17578.1]
  J9321_11065 [QTV19434.1]
  J9321_18320 [QTV20308.1]
GT5
  J9321_27630 (GlgA) [QTV16861.1]
GT9
  J9321_11130 (WaaC) [QTV19447.1]
  J9321_11135 (WaaF) [QTV19448.1]
GT19
  J9321_06980 (LpxB) [QTV18670.1]
GT28
  J9321_08640 (MurG) [QTV18991.1]
GT30
  J9321_10975 (WaaA) [QTV19417.1]
GT35
  J9321_11700 [QTV19559.1]
GT41
  J9321_22745 [QTV15945.1]
GT51
  J9321_18005 (MrcB) [QTV15056.1]
  J9321_11420 [QTV19504.1]
  J9321_15120 (MtgA) [QTV14514.1]
  J9321_10270 (PbpC) [QTV19287.1]
  J9321_13490 (PbpC) [QTV19891.1]
GT73
  J9321_23610 [QTV20349.1]
GT83
  J9321_28620 (ArnT) [QTV17032.1]
  J9321_24255 (ArnT) [QTV16225.1]
GT104
  J9321_04850 (EarP) [QTV18262.1]
GT119
  J9321_08645 (FtsW) [QTV20242.1]
  J9321_16990 (RodA) [QTV20298.1]
GT121
  J9321_11030 [QTV19428.1]
GTnc
  J9321_11050 [QTV19431.1]
  J9321_00115 [QTV17364.1]
PL5
  J9321_08455 [QTV18955.1]
PL7
  J9321_15540 [QTV14596.1]
CE4
  J9321_22265 (PuuE) [QTV15860.1]
CE4+GH153
  J9321_12580 (PgaB) [QTV19719.1]
CE9
  J9321_18915 (NagA) [QTV15226.1]
CE11
  J9321_08610 [QTV18985.1]
CBM48+GH13
  J9321_27625 (TreZ) [QTV16860.1]
  J9321_27605 (GlgX) [QTV16856.1]
  J9321_00040 (GlgB) [QTV17350.1]
CBM50
  J9321_06895 [QTV18655.1]
  J9321_12080 (LysM) [QTV20272.1]
  J9321_10845 [QTV19393.1]